One subsystem of EMBL GEMs Nocardiopsis halotolerans DSM 44410, a genome-scale metabolic model of Nocardiopsis halotolerans DSM 44410: 12 reactions and 3 genes.
The model file names no subsystems; reactions are grouped by the subsystem or pathway that their identifiers have in BiGG, VMH, KEGG or MetaCyc, so a group may be only a fragment of its pathway.

1. Ketogluconate transport via diffusion  extracellular to periplasm
   2-Dehydro-D-gluconate [extracellular space] ⇌ 2-Dehydro-D-gluconate [periplasm]

2. 4-hydroxybenzaldehyde transport via diffusion (extracellular to periplasm)
   4-Hydroxybenzaldehyde [extracellular space] ⇌ 4-Hydroxybenzaldehyde [periplasm]
   Genes: WP_020480238.1 or WP_083922153.1

3. Adenosine transport via diffusion (extracellular to periplasm)
   Adenosine [extracellular space] ⇌ Adenosine [periplasm]

4. Arsenate transporter (extracellular to periplasm)
   Arsenate [extracellular space] ⇌ Arsenate [periplasm]
   Genes: WP_020480238.1 or WP_083922153.1

5. Benzyl alcohol transport via diffusion (extraorganism to periplasm)
   Benzyl alcohol [periplasm] ⇌ Benzyl alcohol [extracellular space]
   Genes: WP_020480238.1 or WP_083922153.1

6. Guanine transport via diffusion (extracellular to periplasm)
   Guanine [extracellular space] ⇌ Guanine [periplasm]
   Genes: WP_020480238.1 or WP_083922153.1

7. 4-hydroxyphenylacetate transport via diffusion (extracellular to periplasm)
   4-Hydroxyphenylacetate [extracellular space] ⇌ 4-Hydroxyphenylacetate [periplasm]
   Genes: WP_017570058.1

8. Protoheme transport irreversible out via diffusion (periplasm to extracellular)
   Protoheme [periplasm] → Protoheme [extracellular space]

9. Toluene  outer membrane porin transport
   Toluene [extracellular space] ⇌ Toluene [periplasm]
   Genes: WP_020480238.1 or WP_083922153.1

10. Uridine transport via diffusion (extracellular to periplasm)
   Uridine [extracellular space] ⇌ Uridine [periplasm]

11. Vanillin transport via diffusion  extracellular to periplasm
   Vanillin [extracellular space] ⇌ Vanillin [periplasm]

12. Vanillate transport via diffusion  extracellular to periplasm
   Vanillate [extracellular space] ⇌ Vanillate [periplasm]

Subsystem: Transport, Outer Membrane